Carbohydrate-active enzymes of one genome, by CAZy family (locus or protein name [GenBank protein]).
Glycoside Hydrolases (GH) in 22 proteins; GlycosylTransferases (GT) in 40 proteins; Carbohydrate Esterases (CE) in 2 proteins; Carbohydrate-Binding Modules (CBM) in 5 proteins

GH2 (1): MHH_c02100 (LacZ) [AGK00713.1]
GH3 (1): MHH_c13400 (NagZ) [AGK01791.1]
GH13 (1): MHH_c27910 (MalS) [AGK03219.1]
GH19 (1): MHH_c16790 [AGK02129.1]
GH23 (3): MHH_c19540 (SlT) [AGK02401.1]; MHH_c07000 (MltC) [AGK01170.1]; MHH_c00940 [AGK00600.1]
GH24 (2): MHH_c18600 [AGK02308.1]; MHH_c17870 [AGK02235.1]
GH29 (1): MHH_c07930 [AGK01253.1]
GH32 (1): MHH_c09630 (SacA) [AGK01423.1]
GH33 (1): MHH_c21420 [AGK02587.1]
GH43 (1): MHH_c05520 (Xynb1) [AGK01025.1]
GH77 (2): MHH_c12420 (Malq1) [AGK01694.1]; MHH_c27940 (Malq2) [AGK03222.1]
GH102 (1): MHH_c23320 [AGK02771.1]
GH103 (1): MHH_c19620 [AGK02408.1]
GH108 (2): MHH_c11490 [AGK01602.1]; MHH_c24550 [AGK02893.1]
GHnc (1): MHH_c02900 [AGK00790.1]
GT2 (8): MHH_c26600 [AGK03093.1]; MHH_c26590 [AGK03092.1]; MHH_c23390 [AGK02778.1]; MHH_c09770 [AGK01437.1]; MHH_c02980 (fragment) [AGK00798.1]; MHH_c02990 (fragment) [AGK00799.1]; MHH_c09790 (AmsE) (fragment) [AGK01439.1]; MHH_c09780 (fragment) [AGK01438.1]
GT5 (1): MHH_c16300 (GlgA) [AGK02080.1]
GT8 (2): MHH_c08720 [AGK01332.1]; MHH_c08380 (fragment) [AGK01298.1]
GT9 (5): MHH_c14100 (Waaf3) [AGK01861.1]; MHH_c23380 [AGK02777.1]; MHH_c01620 (RfaC) [AGK00665.1]; MHH_c27460 (OpsX) [AGK03174.1]; MHH_c01630 (RfaF) [AGK00666.1]
GT19 (1): MHH_c03310 (LpxB) [AGK00827.1]
GT25 (2): MHH_c13640 (LpsA) [AGK01815.1]; MHH_c26620 [AGK03095.1]
GT26 (1): MHH_c03420 [AGK00830.1]
GT28 (1): MHH_c00790 (MurG) [AGK00590.1]
GT30 (1): MHH_c26260 (WaaA) [AGK03059.1]
GT32 (1): MHH_c08070 [AGK01267.1]
GT35 (3): MHH_c16320 (Glgp2) (fragment) [AGK02082.1]; MHH_c27930 (MalP) [AGK03221.1]; MHH_c16310 (Glgp1) (fragment) [AGK02081.1]
GT41 (1): MHH_c03660 [AGK00854.1]
GT51 (3): MHH_c02120 (MrcB) [AGK00715.1]; MHH_c27170 (MrcA) [AGK03145.1]; MHH_c17420 (MtgA) [AGK02192.2]
GT52 (2): MHH_c09750 (Lst1) [AGK01435.1]; MHH_c26630 (Lst2) [AGK03096.1]
GT56 (1): MHH_c03440 [AGK00832.1]
GT107+GT107 (1): MHH_c05350 (KpsC) [AGK01008.1]
GT119 (2): MHH_c04840 (MrdB) [AGK00964.1]; MHH_c00780 (FtsW) [AGK00589.1]
GT120 (1): MHH_c03430 (WzyE) [AGK00831.1]
GT121 (1): MHH_c09830 [AGK01443.1]
GT129 (1): MHH_c26610 [AGK03094.1]
GTnc (1): MHH_c14090 [AGK01860.1]
CE9 (1): MHH_c10380 (NagA) [AGK01498.1]
CE11 (1): MHH_c00850 (LpxC) [AGK00596.1]
CBM48+GH13 (2): MHH_c16280 (GlgX) [AGK02078.1]; MHH_c16270 (GlgB) [AGK02077.1]
CBM50 (3): MHH_c01000 [AGK00603.1]; MHH_c01860 (LppB) [AGK00689.1]; MHH_c26220 (AmiB) [AGK03055.1]

Name of this entry: Mannheimia haemolytica M42548.